Archaeosine-tRNA biosynthesis in Halonotius aquaticus

Class: tRNA modification. Proteins placed by automatic annotation (unreviewed entries).

Member: tRNA-guanine(15) transglycosylase (EC 2.4.2.48). Genes: tgtA (DM826_11015, A0A3A6PV12)
  guanosine(15) in tRNA + 7-cyano-7-carbaguanine = 7-cyano-7-carbaguanosine(15) in tRNA + guanine [RHEA:43164]
Other members. Genes: DM826_11030 (A0A3A6PZ78)
